# Xylene degradation - Yinghuangia sp. ASG 101
KEGG pathway yia00622
Organism: Yinghuangia sp. ASG 101 (Prokaryotes > Bacteria > Actinomycetota > Yinghuangia)
Projected from a reference pathway through KEGG orthologs, so not all of it need apply to this organism.
Class: Metabolism > Xenobiotics biodegradation and metabolism

Reactions
  4-Methylbenzyl alcohol => p-Tolualdehyde. 4-Methylbenzyl alcohol + NAD+ <=> p-Tolualdehyde + NADH + H+ (R05282, EC 1.1.1.90). Catalysed by aryl-alcohol dehydrogenase: LO772_35040.
  2-Methylbenzyl alcohol => 2-Methylbenzaldehyde. 2-Methylbenzyl alcohol + NAD+ <=> 2-Methylbenzaldehyde + NADH + H+ (R05348, EC 1.1.1.90). Catalysed by aryl-alcohol dehydrogenase: LO772_35040.
  3-Methylbenzyl alcohol => 3-Methylbenzaldehyde. 3-Methylbenzyl alcohol + NAD+ <=> 3-Methylbenzaldehyde + NADH + H+ (R05347, EC 1.1.1.90). Catalysed by aryl-alcohol dehydrogenase: LO772_35040.
  2-Hydroxy-2,4-pentadienoate => 4-Hydroxy-2-oxopentanoate. 2-Hydroxy-2,4-pentadienoate + H2O <=> 4-Hydroxy-2-oxopentanoate (R02601, EC 4.2.1.80). Catalysed by 2-keto-4-pentenoate hydratase: LO772_34600.
  4-Hydroxy-2-oxopentanoate => Pyruvate + Acetaldehyde. Acetaldehyde + Pyruvate <=> 4-Hydroxy-2-oxopentanoate (R00750, EC 4.1.3.39). Catalysed by 4-hydroxy 2-oxovalerate aldolase: dmpG (LO772_34590).
  Acetaldehyde <=> Acetyl-CoA. Acetaldehyde + CoA + NAD+ <=> Acetyl-CoA + NADH + H+ (R00228, EC 1.2.1.10). Catalysed by acetaldehyde dehydrogenase: LO772_34595.
  2-Hydroxy-5-methyl-cis,cis-muconic semialdehyde => 2-Hydroxy-5-methyl-cis,cis-muconate. 2-Hydroxy-5-methyl-cis,cis-muconic semialdehyde + NAD+ + H2O <=> 2-Hydroxy-5-methyl-cis,cis-muconate + NADH + H+ (R05353, EC 1.2.1.85). Catalysed by aminomuconate-semialdehyde/2-hydroxymuconate-6-semialdehyde dehydrogenase: LO772_34525.
  2-Hydroxy-5-methyl-cis,cis-muconate <=> 2-Oxo-5-methyl-cis-muconate (R05389, EC 5.3.2.6). Catalysed by 4-oxalocrotonate tautomerase: LO772_01905, LO772_34530.
  2-Oxo-5-methyl-cis-muconate => 2-Hydroxy-cis-hex-2,4-dienoate. 2-Oxo-5-methyl-cis-muconate <=> 2-Hydroxy-cis-hex-2,4-dienoate + CO2 (R05374, EC 4.1.1.77). Catalysed by 2-oxo-3-hexenedioate decarboxylase: LO772_34585.
